L-tryptophan degradation via kynurenine pathway in Tritonibacter multivorans

Class: Amino-acid degradation. Proteins placed by automatic annotation (unreviewed entries).

Sub-pathway: L-kynurenine from L-tryptophan
Step 1 of 2: tryptophan 2,3-dioxygenase (EC 1.13.11.11). Genes: kynA (TRM7557_00040, A0A0P1GDQ6)
  L-tryptophan + O2 = N-formyl-L-kynurenine [RHEA:24536]
